Sec pathway in Malacoplasma penetrans HF-2

Genome GCF_000011225.1 (Mycoplasmota); 6 of 9 orthologous groups present.

- SecA, Preprotein translocase subunit SecA (COG0653): MYPE_RS05575 (WP_083755096.1, 1403 aa)
- SecE, Preprotein translocase subunit SecE (COG0690): MYPE_RS04555 (WP_011077705.1, 117 aa)
- SecY, Preprotein translocase subunit SecY (COG0201): MYPE_RS05110 (WP_011077812.1, 473 aa)
- Srp, Signal recognition particle GTPase Srp/Ffh (COG0541): MYPE_RS01315 (WP_011077079.1, 445 aa)
- FtsY, Signal recognition particle GTPase FtsY (COG0552): MYPE_RS02530 (WP_011077308.1, 354 aa)
- YidC, Membrane protein insertase Oxa1/YidC/SpoIIIJ (COG0706): MYPE_RS05315 (WP_011077853.1, 379 aa)
Not found in this genome: SecB (COG1952), SecG (COG1314), Oxa1 (COG1422)
